Glycogen metabolism in Nostoc piscinale CENA21

Class: Glycan biosynthesis. Proteins placed by automatic annotation (unreviewed entries).

Other members. Genes: ACX27_23455 (A0A0M4SP28)
